Exchange and demand reactions in Mannheimia succiniciproducens MBEL55E
Subsystem of EMBL GEMs Mannheimia succiniciproducens MBEL55E, a genome-scale metabolic model of Mannheimia succiniciproducens MBEL55E. It holds 181 reactions.

Boundary reactions, extracellular space, both ways: D-Glucose; H2O; 1,4-alpha-D-glucan; 2',3'-Cyclic AMP; 2',3'-Cyclic CMP; 2',3'-Cyclic GMP; 2',3'-Cyclic UMP; H+; 2-Phosphoglycolate; L-Leucine; L-Alanine; Chloride; L-Arabinose; 4-Aminobutanoate; Acetaldehyde; N-Acetyl-D-galactosamine 1-phosphate; N-Acetyl-D-glucosamine; Choline; Phosphate; Adenosine; Inosine; Ammonium; Adenine; 2-Oxoglutarate; L-Malate; D-Alanine; L-Glutamine; L-Serine; L-Threonine; L-Arginine; AMP; Maltose; Maltotriose; D Arabinose; Aerobactin minus Fe3; Aerobactin; Ornithine; L-Aspartate; Potassium; L-Proline; Calcium; N,N'-diacetylchitobiose; Magnesium; Mn2+; Co2+; Zinc; Succinate; Formate; Cold adapted KDO(2)-lipid (A); CMP; CO2; Core oligosaccharide lipid A; Cu2+; O2; L-Glutamate; Cytidine; Deoxyadenosine; Deoxyinosine; DAMP; Decanoate (n-C10:0); DCMP; Deoxycytidine; Dodecanoate (n-C12:0); DGMP; Deoxyguanosine; DIMP; D-Lactate; Dimethyl sulfide; Dimethyl sulfoxide; Deoxyribose; DTMP; DUMP; Deoxyuridine; Phosphoethanolamine KDO(2)-lipid (A); Hexadecanoate (n-C16:0); Hexadecenoate (n-C16:1); Octadecanoate (n-C18:0); Octadecenoate (n-C18:1); Tetradecanoate (n-C14:0); Ethanolamine; D-Fructose 6-phosphate; Fe2+; Ferrioxamine-B-fe; Ferrioxamine-B; D-Fructose; D-Fructuronate; Fumarate; D-Glucose 1-phosphate; Sn-Glycero-3-phosphocholine; Sn-Glycero-3-phospho-1-inositol; Glycerophosphoserine; D-Glucose 6-phosphate; D-Galactose; L-Galactonate; D-Galactarate; Galactitol; D-Glucosamine 6-phosphate; D-Glucosamine; D-Gluconate; D-Glucarate; D-Glucuronate 1-phosphate; Glycerol 3-phosphate; D-Glyceraldehyde; Glycine betaine; Glycolate; Glycerol; GMP; Hydrogen sulfide; Protoheme; 4-Hydroxyphenylacetate; L-Idonate; L-Isoleucine; IMP; Indole; Myo-Inositol; KDO(2)-lipid IV(A); Lactose; L-alanine-L-glutamate; KDO(2)-lipid (A); L-Lactate; L-Lyxose; D-Malate; Maltohexaose; Maltopentaose; Maltotetraose; D-Mannose 6-phosphate; D-Mannose; Melibiose; L-Methionine; D-Mannitol; Molybdate; Methanesulfonate; Nitrous oxide; Nitrogen; NMN; N Ribosylnicotinamide C11H15N2O5; Nitrate; Uridine; Octanoate (n-C8:0); (R)-Pantothenate; Propionate (n-C3:0); Phenylpropanoate; L-Prolinylglycine; Putrescine; UDPglucose; Sulfate; L-Tryptophan; L-Tyrosine; L-Valine; Raffinose.
Boundary reactions, extracellular space, both ways: Spermidine; UDPgalactose; Urea; L-Rhamnose; D-Sorbitol; Sulfur; Sucrose; L-tartrate; Thymidine; Trimethylamine; Trimethylamine N-oxide; Trehalose; Thiosulfate; Tetradecenoate (n-C14:1); Trithionate; UDP-N-acetyl-D-glucosamine; UDP-N-acetyl-D-galactosamine; UDP-D-glucuronate; Uracil; Vanillin; Vanillate; Xanthine; Xanthosine 5'-phosphate; Xanthosine; D-Xylose.
Boundary reactions, cytosol, leaves the system: 4-Hydroxy-benzyl alcohol; 5'-deoxyribose; Bis-molybdopterin guanine dinucleotide; 4-hydroxy-5-methyl-3(2H)-furanone; Lipoate (protein bound); Siroheme.